T cell receptor signaling pathway - Lipotes vexillifer (Yangtze River dolphin)
KEGG pathway lve04660
Organism: Lipotes vexillifer (Yangtze River dolphin) (Eukaryotes > Animals > Mammals > Artiodactyla)
Genes are placed on KEGG's reference pathway by orthology. The organism may not use every step.
Class: Organismal Systems > Immune system

[Interactions and regulation (reference wiring, genes placed by orthology)]
Key: -> activation, -| inhibition, => induced expression, =| repressed expression, --- binding, -+- dissociation, ..> indirect effect, -/- lost interaction, ... state change.
PTPRC -> LCK; FYN (dephosphorylation)
FYN -> LCK; ZAP70 (phosphorylation)
LCK -> ZAP70 (phosphorylation)
ZAP70 --- CD247; DLG1
ZAP70 -> MAPK12 group (MAPK12, MAPK14, MAPK13, MAPK11); LAT; LCP2 (phosphorylation)
CD247 --- FYN (phosphorylation)
DLG1 --- MAPK12 group
MAPK12 group -> NFATC2/NFATC1 (indirect effect)
NFATC2/NFATC1 => IL2; IL4; IL5; IL10; IFNG; CSF2; TNF; CDK4
LAT --- GRAP2
GRAP2 --- LCP2
CD4/CD8A/CD8B --- LCK
CD3E --- FYN (phosphorylation)
CBLB -| LCK; FYN (ubiquitination)
CBLB -| ZAP70 (ubiquitination)
NCK1/NCK2 --- LCP2
NCK1/NCK2 -> PAK1 group (PAK1, PAK2, PAK3, PAK4, PAK5, PAK6) (phosphorylation)
GRB2 --- LAT
GRB2 -> SOS1/SOS2
SOS1/SOS2 -> RASGRP1
RASGRP1 -> HRAS/KRAS/NRAS
HRAS/KRAS/NRAS ..> FOS/JUN/103072956 [FOS]
HRAS/KRAS/NRAS -> RAF1
RAF1 -> MAP2K1/MAP2K2 (phosphorylation)
MAP2K1/MAP2K2 -> MAPK1/MAPK3 (phosphorylation)
MAPK1/MAPK3 -> FOS/JUN/103072956 [FOS] (phosphorylation)
FOS/JUN/103072956 [FOS] => IL2; IL4; IL5; IL10; IFNG; CSF2; TNF; CDK4
ITK/TEC --- LCP2
ITK/TEC -> VAV2/VAV1/VAV3; PLCG1 (phosphorylation)
VAV2/VAV1/VAV3 --- LCP2
VAV2/VAV1/VAV3 -> CDC42/RHOA
PLCG1 --- LCP2; LAT
PLCG1 is linked to PRKCQ and RASGRP1 via Diacylglycerol
PLCG1 -> D-myo-Inositol 1,4,5-trisphosphate
PRKCQ -> MAP3K7
PRKCQ -> CARD11 (phosphorylation)
MAP3K7 -> IKBKB (phosphorylation)
IKBKB phosphorylates NFKBIB/NFKBIA/NFKBIE
NFKBIB/NFKBIA/NFKBIE -+- NFKB1/RELA
NFKB1/RELA => IL2; IL4; IL5; IL10; IFNG; CSF2; TNF; CDK4
Calcium cation -> PPP3CC group (PPP3CC, PPP3CB, PPP3CA, PPP3R1, PPP3R2)
PPP3CC group -> NFATC2/NFATC1 (dephosphorylation)
PTPN6/PTPN11 --- PDCD1; CTLA4
PTPN6/PTPN11 -| ZAP70; CD247; PIK3CA group (PIK3CA, PIK3CB, PIK3CD, PIK3R1, PIK3R3, PIK3R2) (dephosphorylation)
PDCD1 -> PPP2CA group (PPP2CA, PPP2CB, PPP2R1B, PPP2R1A, PPP2R2C, PPP2R2B, PPP2R2A, PPP2R2D, PPP2R3A, PPP2R3B, PPP2R3C, PPP2R5E, PPP2R5B, PPP2R5A, PPP2R5D, PPP2R5C)
PPP2CA group -| AKT3/AKT1/AKT2 (dephosphorylation)
AKT3/AKT1/AKT2 -| GSK3B (phosphorylation)
AKT3/AKT1/AKT2 -> MAP3K8 (phosphorylation)
MAP3K8 -> MAP3K14 (phosphorylation)
MAP3K14 -> the complex of IKBKB + IKBKG + CHUK (phosphorylation)
GSK3B -| NFATC2/NFATC1 (phosphorylation)
PIK3CA group is linked to AKT3/AKT1/AKT2 via Phosphatidylinositol-3,4,5-trisphosphate
PIK3CA group is linked to PDPK1 (relation type not given)
PDPK1 -> AKT3/AKT1/AKT2 (phosphorylation)
BCL10 --- MAP3K7
the complex of MALT1 + BCL10 + CARD11 -> IKBKG (ubiquitination)
MAP2K7 -> MAP3K7; MAPK10/MAPK8/MAPK9 (phosphorylation)
MAPK10/MAPK8/MAPK9 -> FOS/JUN/103072956 [FOS] (phosphorylation)
ICOS -> CD40LG; PIK3CA group
CD28 -> GRB2; PIK3CA group

[Genes]
PIK3CA (103085303): phosphatidylinositol 4,5-bisphosphate 3-kinase catalytic subunit alpha isoform [K00922; EC 2.7.1.153]
PIK3CB (103088756): phosphatidylinositol 4,5-bisphosphate 3-kinase catalytic subunit beta isoform [K00922; EC 2.7.1.153]
PIK3CD (103089257): LOW QUALITY PROTEIN: phosphatidylinositol 4,5-bisphosphate 3-kinase catalytic subunit delta isoform [K00922; EC 2.7.1.153]
PLCG1 (103068930): 1-phosphatidylinositol 4,5-bisphosphate phosphodiesterase gamma-1 isoform X1 [K01116; EC 3.1.4.11]
CDK4 (103084826): cyclin-dependent kinase 4 [K02089; EC 2.7.11.22]
NFKB1 (103068644): nuclear factor NF-kappa-B p105 subunit isoform X1 [K02580]
NFKBIB (103075864): NF-kappa-B inhibitor beta [K02581]
PIK3R1 (103070370): phosphatidylinositol 3-kinase regulatory subunit alpha isoform X1 [K02649]
PIK3R3 (103078725): LOW QUALITY PROTEIN: phosphatidylinositol 3-kinase regulatory subunit gamma [K02649]
PIK3R2 (103083960): phosphatidylinositol 3-kinase regulatory subunit beta [K02649]
HRAS (103076043): GTPase HRas isoform X1 [K02833]
GSK3B (103074757): glycogen synthase kinase-3 beta isoform X1 [K03083; EC 2.7.11.26]
SOS1 (103079242): son of sevenless homolog 1 [K03099]
SOS2 (103081084): son of sevenless homolog 2-like [K03099]
TNF (103083231): tumor necrosis factor [K03156]
CD40LG (103070177): CD40 ligand isoform X1 [K03161]
PPP2R1B (103068746): serine/threonine-protein phosphatase 2A 65 kDa regulatory subunit A beta isoform isoform X1 [K03456]
PPP2R1A (103082213): serine/threonine-protein phosphatase 2A 65 kDa regulatory subunit A alpha isoform-like isoform X1 [K03456]
PPP3CC (103070526): serine/threonine-protein phosphatase 2B catalytic subunit gamma isoform isoform X1 [K04348; EC 3.1.3.16]
PPP3CB (103088182): serine/threonine-protein phosphatase 2B catalytic subunit beta isoform isoform X1 [K04348; EC 3.1.3.16]
PPP3CA (103090427): serine/threonine-protein phosphatase 2B catalytic subunit alpha isoform isoform X1 [K04348; EC 3.1.3.16]
RASGRP1 (103080961): RAS guanyl-releasing protein 1 isoform X1 [K04350]
PPP2R2C (103070944): serine/threonine-protein phosphatase 2A 55 kDa regulatory subunit B gamma isoform [K04354]
PPP2R2B (103075527): serine/threonine-protein phosphatase 2A 55 kDa regulatory subunit B beta isoform isoform X1 [K04354]
PPP2R2A (103085298): serine/threonine-protein phosphatase 2A 55 kDa regulatory subunit B alpha isoform isoform X1 [K04354]
PPP2R2D (103090378): serine/threonine-protein phosphatase 2A 55 kDa regulatory subunit B delta isoform [K04354]
GRB2 (103079766): growth factor receptor-bound protein 2 isoform X1 [K04364]
RAF1 (103087933): RAF proto-oncogene serine/threonine-protein kinase isoform X1 [K04366; EC 2.7.11.1]
MAP2K1 (103082805): dual specificity mitogen-activated protein kinase kinase 1 isoform X1 [K04368; EC 2.7.12.2]
MAP2K2 (103090769): dual specificity mitogen-activated protein kinase kinase 2 [K04369; EC 2.7.12.2]
MAPK1 (103070260): mitogen-activated protein kinase 1 isoform X1 [K04371; EC 2.7.11.24]
MAPK3 (103075543): mitogen-activated protein kinase 3 [K04371; EC 2.7.11.24]
103072956: uncharacterized protein LOC103072956 [K04379]
FOS (103084433): proto-oncogene c-Fos isoform X1 [K04379]
PPP2CA (103074714): serine/threonine-protein phosphatase 2A catalytic subunit alpha isoform [K04382; EC 3.1.3.16]
PPP2CB (103086967): serine/threonine-protein phosphatase 2A catalytic subunit beta isoform [K04382; EC 3.1.3.16]
CDC42 (103088294): cell division control protein 42 homolog isoform X1 [K04393]
PAK1 (103072869): serine/threonine-protein kinase PAK 1 [K04409; EC 2.7.11.1]
PAK2 (103082256): serine/threonine-protein kinase PAK 2 [K04410; EC 2.7.11.1]
MAP3K8 (103070441): mitogen-activated protein kinase kinase kinase 8 [K04415; EC 2.7.11.25]
MAP3K7 (103075340): mitogen-activated protein kinase kinase kinase 7-like isoform X1 [K04427; EC 2.7.11.25]
MAP2K7 (103091499): dual specificity mitogen-activated protein kinase kinase 7 isoform X1 [K04431; EC 2.7.12.2]
MAPK10 (103078792): mitogen-activated protein kinase 10 isoform X1 [K04440; EC 2.7.11.24]
MAPK8 (103084630): mitogen-activated protein kinase 8 isoform X1 [K04440; EC 2.7.11.24]
MAPK9 (103087676): mitogen-activated protein kinase 9 isoform X1 [K04440; EC 2.7.11.24]
MAPK12 (103077530): mitogen-activated protein kinase 12 [K04441; EC 2.7.11.24]
MAPK14 (103078049): mitogen-activated protein kinase 14 isoform X1 [K04441; EC 2.7.11.24]
MAPK13 (103078710): mitogen-activated protein kinase 13 [K04441; EC 2.7.11.24]
MAPK11 (103083209): mitogen-activated protein kinase 11 [K04441; EC 2.7.11.24]
NFATC1 (103081110): nuclear factor of activated T-cells, cytoplasmic 1 [K04446]
JUN (103071861): transcription factor AP-1 [K04448]
AKT3 (103068921): RAC-gamma serine/threonine-protein kinase isoform X1 [K04456; EC 2.7.11.1]
AKT1 (103076365): RAC-alpha serine/threonine-protein kinase isoform X1 [K04456; EC 2.7.11.1]
AKT2 (103084975): RAC-beta serine/threonine-protein kinase isoform X1 [K04456; EC 2.7.11.1]
MAP3K14 (103082490): mitogen-activated protein kinase kinase kinase 14 [K04466; EC 2.7.11.25]
CHUK (103085220): inhibitor of nuclear factor kappa-B kinase subunit alpha [K04467; EC 2.7.11.10]
RHOA (103074732): transforming protein RhoA isoform X1 [K04513]
IFNG (103085542): interferon gamma [K04687]
NFKBIA (103069029): NF-kappa-B inhibitor alpha [K04734]
RELA (103087304): transcription factor p65 isoform X1 [K04735]
CSF2 (103089107): granulocyte-macrophage colony-stimulating factor [K05427]
IL5 (103091399): interleukin-5 [K05428]
IL2 (103071508): interleukin-2 [K05429]
IL4 (103069012): interleukin-4 [K05430]
IL10 (103083023): interleukin-10 [K05443]
PTPN6 (103086882): tyrosine-protein phosphatase non-receptor type 6 isoform X1 [K05697; EC 3.1.3.48]
FYN (103071829): tyrosine-protein kinase Fyn isoform X1 [K05703; EC 2.7.10.2]
VAV2 (103082841): guanine nucleotide exchange factor VAV2 isoform X1 [K05730]
VAV1 (103084985): proto-oncogene vav isoform X1 [K05730]
VAV3 (103088874): guanine nucleotide exchange factor VAV3 isoform X1 [K05730]
PAK3 (103077310): serine/threonine-protein kinase PAK 3 isoform X1 [K05733; EC 2.7.11.1]
PAK4 (103077393): serine/threonine-protein kinase PAK 4 isoform X1 [K05734; EC 2.7.11.1]
PAK6 (103078952): serine/threonine-protein kinase PAK 6 isoform X1 [K05735; EC 2.7.11.1]
PAK5 (103077706): serine/threonine-protein kinase PAK 7 isoform X1 [K05736; EC 2.7.11.1]
LCK (103069516): tyrosine-protein kinase Lck isoform X1 [K05856; EC 2.7.10.2]
NFKBIE (103069944): NF-kappa-B inhibitor epsilon [K05872]
PPP3R1 (103068473): calcineurin subunit B type 1 [K06268]
PPP3R2 (103078845): LOW QUALITY PROTEIN: calcineurin subunit B type 2 [K06268]
PDPK1 (103081765): 3-phosphoinositide-dependent protein kinase 1 isoform X1 [K06276; EC 2.7.11.1]
CD3D (103069825): T-cell surface glycoprotein CD3 delta chain isoform X1 [K06450]
CD3E (103070290): T-cell surface glycoprotein CD3 epsilon chain [K06451]
CD3G (103069546): T-cell surface glycoprotein CD3 gamma chain [K06452]
CD247 (103076558): T-cell surface glycoprotein CD3 zeta chain [K06453]
CD4 (103090277): T-cell surface glycoprotein CD4 [K06454]
CD8A (103071339): T-cell surface glycoprotein CD8 alpha chain [K06458]
CD8B (103070879): T-cell surface glycoprotein CD8 beta chain [K06459]
CD28 (103071468): T-cell-specific surface glycoprotein CD28 [K06470]
PTPRC (103075494): receptor-type tyrosine-protein phosphatase C [K06478; EC 3.1.3.48]
CTLA4 (103071742): cytotoxic T-lymphocyte-associated protein 4 [K06538]
ICOS (103073026): inducible T-cell co-stimulator [K06713]
PDCD1 (103073818): programmed cell death protein 1 [K06744]
IKBKB (103088633): inhibitor of nuclear factor kappa-B kinase subunit beta [K07209; EC 2.7.11.10]
IKBKG (103074882): NF-kappa-B essential modulator isoform X1 [K07210]
PTPN11 (103088783): tyrosine-protein phosphatase non-receptor type 11 [K07293; EC 3.1.3.48]
ZAP70 (103074297): tyrosine-protein kinase ZAP-70 [K07360; EC 2.7.10.2]
LCP2 (103079539): lymphocyte cytosolic protein 2 [K07361]
LAT (103084123): linker for activation of T-cells family member 1 [K07362]
ITK (103068755): tyrosine-protein kinase ITK/TSK [K07363; EC 2.7.10.2]
TEC (103077698): tyrosine-protein kinase Tec [K07364; EC 2.7.10.2]
NCK1 (103084883): NCK adaptor protein 1 [K07365]
GRAP2 (103082483): GRB2-related adaptor protein 2 [K07366]
CARD11 (103090968): caspase recruitment domain-containing protein 11 isoform X1 [K07367]
BCL10 (103074600): B-cell lymphoma/leukemia 10 [K07368]
MALT1 (103081651): mucosa-associated lymphoid tissue lymphoma translocation protein 1 isoform X1 [K07369; EC 3.4.22.-]
KRAS (103077579): GTPase KRas [K07827]
NRAS (103068734): GTPase NRas [K07828]
PPP2R3A (103086552): serine/threonine-protein phosphatase 2A regulatory subunit B'' subunit alpha isoform X1 [K11583]
PPP2R3B (103087752): serine/threonine-protein phosphatase 2A regulatory subunit B'' subunit beta [K11583]
PPP2R3C (103090518): serine/threonine-protein phosphatase 2A regulatory subunit B'' subunit gamma isoform X1 [K11583]
PPP2R5E (103069560): serine/threonine-protein phosphatase 2A 56 kDa regulatory subunit epsilon isoform isoform X1 [K11584]
PPP2R5B (103074623): serine/threonine-protein phosphatase 2A 56 kDa regulatory subunit beta isoform isoform X1 [K11584]
PPP2R5A (103077162): serine/threonine-protein phosphatase 2A 56 kDa regulatory subunit alpha isoform [K11584]
PPP2R5D (103079037): serine/threonine-protein phosphatase 2A 56 kDa regulatory subunit delta isoform isoform X1 [K11584]
PPP2R5C (103087914): serine/threonine-protein phosphatase 2A 56 kDa regulatory subunit gamma isoform isoform X1 [K11584]
DLG1 (103079722): disks large homolog 1 isoform X1 [K12076]
NFATC2 (103083433): nuclear factor of activated T-cells, cytoplasmic 2 isoform X1 [K17332]
PRKCQ (103088766): protein kinase C theta type isoform X1 [K18052; EC 2.7.11.13]
NCK2 (103074996): NCK adaptor protein 2 [K19862]
CBLB (103083966): E3 ubiquitin-protein ligase CBL-B-like [K22517; EC 2.3.2.27]
